Pathway: plasmalogen biosynthetic pathway
Species: Ictidomys tridecemlineatus
Database: Rat Genome Database Pathway Ontology annotations
Description: Those metabolic reactions involved in the synthesis of plasmalogen.
Identifier: PW:0001877
Parent terms: is a plasmalogen metabolic pathway
Evidence codes: ISO sequence orthology

Genes annotated directly: ISO from SMPDB (5):
- Agps (alkylglycerone phosphate synthase)
- Agpat1 (1-acylglycerol-3-phosphate O-acyltransferase 1)
- Cept1 (choline/ethanolamine phosphotransferase 1)
- Gnpat (glyceronephosphate O-acyltransferase)
- Plpp1 (phospholipid phosphatase 1)
